One subsystem of AGORA2 Anaerotignum propionicum DSM 1682, a genome-scale metabolic model of Anaerotignum propionicum DSM 1682, version 2.01: 11 reactions and 13 genes.

- 5-amino-1-(5-phospho-D-ribosyl)imidazole-4-carboxylate + H+ -> 5-amino-1-(5-phospho-D-ribosyl)imidazole + CO2 in the cytosol. 5aizc decarboxylase (EC 4.1.1.21), encoded by (unknown gene and CPRO_RS11450) or CPRO_RS11450.
- Adenosine + H2O + H+ -> Inosine + Ammonium in the cytosol. Adenosine Deaminase (EC 3.5.4.4), encoded by CPRO_RS13245.
- Inosine + phosphate <-> Hypoxanthine + alpha-D-Ribose 1-phosphate in the cytosol. Purine-Nucleoside Phosphorylase (Inosine) (EC 2.4.2.1, 2.4.2.15), encoded by CPRO_RS11210 or CPRO_RS00840.
- Deoxyinosine + phosphate <-> 2-Deoxy-D-ribose 1-phosphate + Hypoxanthine in the cytosol. Purine-Nucleoside Phosphorylase (Deoxyinosine) (EC 2.4.2.1, 2.4.2.4), encoded by CPRO_RS00840 or CPRO_RS11210.
- 2-deoxyadenosine + phosphate <-> 2-Deoxy-D-ribose 1-phosphate + Adenine in the cytosol. Purine-Nucleoside Phosphorylase (Deoxyadenosine) (EC 2.4.2.1), encoded by CPRO_RS00840 or CPRO_RS11210.
- Deoxyguanosine + phosphate <-> 2-Deoxy-D-ribose 1-phosphate + Guanine in the cytosol. Purine-Nucleoside Phosphorylase (Deoxyguanosine) (EC 2.4.2.1, 2.4.2.4), encoded by CPRO_RS00840 or CPRO_RS11210.
- Guanosine + phosphate <-> Guanine + alpha-D-Ribose 1-phosphate in the cytosol. Purine-Nucleoside Phosphorylase (Guanosine) (EC 2.4.2.1, 2.4.2.15), encoded by CPRO_RS00840 or CPRO_RS11210.
- Adenosine + H2O -> Adenine + D-ribose in the cytosol. adenosine hydrolase (EC 3.2.2.8), encoded by CPRO_RS07500 or CPRO_RS07495.
- H2O + IMP -> Inosine + phosphate in the cytosol. 5-Nucleotidase (IMP) (EC 3.1.3.5, 3.1.3.99), encoded by CPRO_RS03905 or CPRO_RS03910.
- Diphosphate + Xanthosine 5-phosphate <-> 5-Phospho-alpha-D-ribose 1-diphosphate + Xanthine in the cytosol. Xanthine phosphoribosyltransferase, reversible (EC 2.4.2.22, 2.4.2.8), encoded by CPRO_RS13385 or CPRO_RS01280.
- H2O + NAD+ + Xanthine -> H+ + NADH + Urate in the cytosol. Xanthine:NAD+ Oxidoreductase (EC 1.17.1.4), encoded by CPRO_RS08020 and CPRO_RS08025 and CPRO_RS08030.

Subsystem: Purine catabolism